GMP biosynthesis via salvage pathway in Pseudogemmobacter humi

Class: Purine metabolism. Proteins placed by automatic annotation (unreviewed entries).

Sub-pathway: GMP from guanine
Step 1 of 1: hypoxanthine phosphoribosyltransferase (EC 2.4.2.8); xanthine phosphoribosyltransferase (EC 2.4.2.22). Genes: gpt (XINFAN_03486, A0A3P5XDK5)
  IMP + diphosphate = hypoxanthine + 5-phospho-alpha-D-ribose 1-diphosphate [RHEA:17973]
  GMP + diphosphate = guanine + 5-phospho-alpha-D-ribose 1-diphosphate [RHEA:25424]
  XMP + diphosphate = xanthine + 5-phospho-alpha-D-ribose 1-diphosphate [RHEA:10800]
